Organism: Devosia soli. Proteins placed by automatic annotation (unreviewed entries).

Member: phosphogluconate dehydratase (EC 4.2.1.12). Genes: edd (VW35_17670, A0A0F5L330)
  6-phospho-D-gluconate = 2-dehydro-3-deoxy-6-phospho-D-gluconate + H2O [RHEA:17277]

Pathway: Entner-Doudoroff pathway (carbohydrate metabolism) in Devosia soli.
